Gut microbiome atlas model msp_0462: D-Glutamine and D-glutamate metabolism
Organism: unclassified Ruminococcaceae (metagenomic species pangenome msp_0462)
4 reactions.
The model file names no subsystems; reactions are grouped by the subsystem or pathway that their identifiers have in BiGG, VMH, KEGG or MetaCyc, so a group may be only a fragment of its pathway.

reaction | equation | compartment | EC | gene rule | PMID
rxn00193: L-Glutamate racemase | L-Glutamate <=> D-Glutamate | cytosol | 5.1.1.3 | - | -
rxn02008: UDP-N-acetylmuramoyl-L-alanine:D-glutamate ligase(ADP-forming) | ATP + D-Glutamate + UDP-N-acetylmuramoyl-L-alanine => ADP + Phosphate + H+ + UDP-N-acetylmuramoyl-L-alanyl-D-glutamate | cytosol | 6.3.2.9 | - | -
rxn01153: D-Glutamine amidohydrolase | H2O + D-Glutamine => NH3 + D-Glutamate | cytosol | 3.5.1.2, 3.5.1.35, 3.5.1.38 | - | -
rxn02286: UDP-N-acetylmuramate:L-alanine ligase (ADP-forming) | ATP + L-Alanine + UDP-MurNAc => ADP + Phosphate + H+ + UDP-N-acetylmuramoyl-L-alanine | cytosol | 6.3.2.8 | - | -